MPHOSPH9: predicted functional interactions
Reactome functional interaction network. Organism: Homo sapiens.

- MPHOSPH9 has a predicted functional interaction (classifier score) with CEP97 (0.89).